Pyrimidine biosynthesis in Raoultibacter timonensis CE91-St30

Genome GCF_022845715.1 (Actinomycetota); 9 of 10 orthologous groups present.

- PyrB, Asparta (COG0540; Hte carbamoyltransferase, catalytic subunit): MWL89_RS08810 (WP_244385759.1, 314 aa)
- AllB, Dihydroorotase (COG0044; EC 3.5.2.3): MWL89_RS08805 (WP_244385758.1, 430 aa)
  (S)-dihydroorotate + H2O = N-carbamoyl-L-aspartate + H(+)
- PyrD, Dihydroorotate dehydrogenase (COG0167; EC 1.3.5.2): MWL89_RS08760 (WP_244385752.1, 303 aa)
  (S)-dihydroorotate + a quinone = orotate + a quinol
- PyrE, Orotate phosphoribosyltransferase (COG0461; EC 2.4.2.10): MWL89_RS05640 (WP_102378616.1, 225 aa)
  orotidine 5'-phosphate + diphosphate = orotate + 5-phospho-alpha-D-ribose 1-diphosphate
- PyrF, Orotidine-5'-phosphate decarboxylase (COG0284; EC 4.1.1.23): MWL89_RS08755 (WP_244385751.1, 241 aa)
  orotidine 5'-phosphate + H(+) = UMP + CO2
- Adk, Adenylate kinase (COG0563; EC 2.7.4.3): MWL89_RS05780 (WP_244412080.1, 68 aa), MWL89_RS10635 (WP_102377719.1, 208 aa)
  AMP + ATP = 2 ADP
- PyrH, Uridylate kinase (COG0528; EC 2.7.4.22): MWL89_RS04225 (WP_102378848.1, 238 aa)
  UMP + ATP = UDP + ADP
- Ndk, Nucleoside diphosphate kinase (COG0105; EC 2.7.4.6): MWL89_RS06760 (WP_102378415.1, 134 aa)
  (1) a ribonucleoside 5'-diphosphate + ATP = a ribonucleoside 5'-triphosphate + ADP. (2) a 2'-deoxyribonucleoside 5'-diphosphate + ATP = a 2'-deoxyribonucleoside 5'-triphosphate + ADP
- PyrG, CTP synthase (UTP-ammonia lyase) (COG0504; EC 6.3.4.2): MWL89_RS10325 (WP_244385956.1, 534 aa)
  UTP + L-glutamine + ATP + H2O = CTP + L-glutamate + ADP + phosphate + 2 H(+)
Not found in this genome: PyrC (COG0418)
